Mismatch repair - Thiopseudomonas alkaliphila
KEGG pathway pbb03430
Organism: Thiopseudomonas alkaliphila (Prokaryotes > Bacteria > other Gammaproteobacteria > Thiopseudomonas)
Derived from the reference map by orthology, which does not show that the pathway is active here.
Class: Genetic Information Processing > Replication and repair

## Genes
  AKN87_02955: DNA mismatch repair protein MutS [K03555]
  mutL (AKN87_05950): DNA mismatch repair protein [K03572]
  uvrD (AKN87_08280): DNA-dependent helicase II [K03657; EC 5.6.2.4]
  sbcB (AKN87_00025): exonuclease I [K01141; EC 3.1.11.1]
  AKN87_05460: exodeoxyribonuclease [K03601; EC 3.1.11.6]
  AKN87_06550: exodeoxyribonuclease VII small subunit [K03602; EC 3.1.11.6]
  AKN87_10660: ssDNA exonuclease RecJ [K07462; EC 3.1.-.-]
  AKN87_01665: single-stranded DNA-binding protein [K03111]
  AKN87_07125: hypothetical protein [K03111]
  AKN87_07540: single-stranded DNA-binding protein [K03111]
  AKN87_03230: DNA polymerase III subunit alpha [K02337; EC 2.7.7.7]
  AKN87_09045: DNA polymerase III subunit beta [K02338; EC 2.7.7.7]
  AKN87_10945: DNA polymerase III subunit gamma/tau [K02343; EC 2.7.7.7]
  AKN87_00220: DNA polymerase III subunit delta [K02340; EC 2.7.7.7]
  AKN87_00725: hypothetical protein [K02341; EC 2.7.7.7]
  AKN87_00415: hypothetical protein [K02342; EC 2.7.7.7]
  AKN87_01995: DNA polymerase III subunit epsilon [K02342; EC 2.7.7.7]
  AKN87_10220: hypothetical protein [K02342; EC 2.7.7.7]
  AKN87_01205: DNA polymerase III subunit chi [K02339; EC 2.7.7.7]
  AKN87_03615: aromatic ring-opening dioxygenase LigA [K01972; EC 6.5.1.2]
  AKN87_08475: hypothetical protein [K01972; EC 6.5.1.2]
  AKN87_01675: restriction endonuclease subunit M [K06223; EC 2.1.1.72]
